Carbohydrate-active enzymes of one genome, by CAZy family (locus or protein name [GenBank protein]).
Glycoside Hydrolases (GH) in 49 proteins; GlycosylTransferases (GT) in 61 proteins; Polysaccharide Lyases (PL) in 1 proteins; Carbohydrate Esterases (CE) in 5 proteins; Carbohydrate-Binding Modules (CBM) in 16 proteins

GH1
  SHK17_20980 [WQQ22352.1]
  SHK17_20250 [WQQ22208.1]
  SHK17_20415 [WQQ22240.1]
GH2
  SHK17_01820 [WQQ22726.1]
GH3
  SHK17_08195 [WQQ23957.1]
  SHK17_04470 [WQQ23234.1]
  SHK17_13975 [WQQ21005.1]
  SHK17_09280 [WQQ24161.1]
  SHK17_15535 [WQQ21301.1]
GH10
  SHK17_08170 [WQQ23952.1]
GH13
  SHK17_12340 [WQQ20691.1]
  SHK17_17915 [WQQ21757.1]
  SHK17_06960 [WQQ23720.1]
  SHK17_15615 (TreY) [WQQ21317.1]
  SHK17_06955 (TreS) [WQQ24415.1]
GH15
  SHK17_03060 [WQQ22960.1]
  SHK17_08690 [WQQ24051.1]
  SHK17_00290 [WQQ22436.1]
GH16
  SHK17_20875 [WQQ22332.1]
  SHK17_06615 [WQQ23654.1]
  SHK17_17670 [WQQ21712.1]
  SHK17_18285 [WQQ21830.1]
  SHK17_02780 [WQQ22910.1]
GH23
  SHK17_13215 [WQQ20861.1]
GH36
  SHK17_12335 [WQQ20690.1]
  SHK17_16495 [WQQ21481.1]
GH42
  SHK17_16485 [WQQ21479.1]
GH43
  SHK17_15940 [WQQ21377.1]
GH43+CBM91
  SHK17_11170 [WQQ20469.1]
GH51
  SHK17_08165 [WQQ23951.1]
GH77
  SHK17_11870 (MalQ) [WQQ20600.1]
GH78
  SHK17_01745 [WQQ22711.1]
  SHK17_01780 [WQQ22718.1]
GH81
  SHK17_01980 [WQQ22756.1]
GH114
  SHK17_00555 [WQQ22487.1]
GH178
  SHK17_12225 [WQQ20668.1]
GH184
  SHK17_15885 [WQQ21367.1]
GHnc
  SHK17_13210 [WQQ20860.1]
  SHK17_17765 [WQQ21730.1]
  SHK17_20330 [WQQ22223.1]
  SHK17_02685 [WQQ22891.1]
GT1
  SHK17_10765 [WQQ20393.1]
GT2
  SHK17_18100 [WQQ21794.1]
  SHK17_18090 [WQQ21792.1]
  SHK17_14710 [WQQ21147.1]
  SHK17_12780 [WQQ20778.1]
  SHK17_05385 [WQQ23413.1]
  SHK17_05370 [WQQ23410.1]
  SHK17_10105 [WQQ24324.1]
  SHK17_14785 [WQQ21162.1]
  SHK17_05430 [WQQ23422.1]
  SHK17_14775 [WQQ21160.1]
  SHK17_16925 [WQQ21566.1]
  SHK17_15280 [WQQ21252.1]
  SHK17_20395 [WQQ22236.1]
  SHK17_16830 [WQQ21547.1]
  SHK17_14800 [WQQ21165.1]
  SHK17_02420 [WQQ22839.1]
  SHK17_19355 [WQQ22034.1]
  SHK17_14790 [WQQ21163.1]
  SHK17_09190 [WQQ24144.1]
  SHK17_05375 [WQQ23411.1]
  SHK17_01970 [WQQ22754.1]
GT2+GT2
  SHK17_14825 [WQQ21170.1]
  SHK17_18040 [WQQ21782.1]
GT4
  SHK17_12235 [WQQ20670.1]
  SHK17_10925 [WQQ20424.1]
  SHK17_18045 [WQQ21783.1]
  SHK17_02160 [WQQ22791.1]
  SHK17_14815 [WQQ21168.1]
  SHK17_18145 [WQQ21803.1]
  SHK17_03420 (MshA) [WQQ23027.1]
  SHK17_03035 [WQQ22955.1]
  SHK17_19970 [WQQ22152.1]
  SHK17_18075 [WQQ21789.1]
  SHK17_19975 [WQQ22153.1]
  SHK17_14820 [WQQ21169.1]
  SHK17_17030 [WQQ21585.1]
  SHK17_08900 (GlgA) [WQQ24091.1]
  SHK17_13845 [WQQ20982.1]
  SHK17_16870 [WQQ21555.1]
  SHK17_18140 [WQQ21802.1]
  SHK17_18130 [WQQ21800.1]
  SHK17_09155 [WQQ24137.1]
GT11
  SHK17_18065 [WQQ21787.1]
  SHK17_18070 [WQQ21788.1]
GT20
  SHK17_03575 [WQQ23057.1]
GT28
  SHK17_13060 (MurG) [WQQ20832.1]
GT35
  SHK17_06965 (GlgP) [WQQ23721.1]
GT39
  SHK17_17785 [WQQ24473.1]
GT51
  SHK17_21020 [WQQ22360.1]
  SHK17_01285 [WQQ22623.1]
GT119
  SHK17_00255 [WQQ22430.1]
  SHK17_14840 (RodA) [WQQ21173.1]
  SHK17_13065 (FtsW) [WQQ20833.1]
GTnc
  SHK17_20020 [WQQ22162.1]
  SHK17_20405 [WQQ22238.1]
  SHK17_16890 [WQQ21559.1]
  SHK17_14015 [WQQ21013.1]
  SHK17_19955 [WQQ22149.1]
  SHK17_18050 [WQQ21784.1]
  SHK17_02150 [WQQ22789.1]
PLnc
  SHK17_05080 [WQQ23354.1]
CE7
  SHK17_08200 [WQQ23958.1]
CE9
  SHK17_16465 (NagA) [WQQ21475.1]
CE14
  SHK17_16520 (McA) [WQQ21486.1]
  SHK17_15915 (MshB) [WQQ21372.1]
CBM5+GH18
  SHK17_02960 [WQQ22942.1]
CBM6
  SHK17_08310 [WQQ23979.1]
CBM22+CE4+GH10
  SHK17_00175 [WQQ22414.1]
CBM34+GH13
  SHK17_03515 [WQQ23046.1]
CBM35
  SHK17_20915 [WQQ22339.1]
CBM35+CBM35
  SHK17_16500 [WQQ21482.1]
CBM48+GH13
  SHK17_04320 (PulA) [WQQ23204.1]
  SHK17_06985 (GlgX) [WQQ23725.1]
  SHK17_15610 (TreZ) [WQQ21316.1]
  SHK17_15620 (GlgX) [WQQ24460.1]
  SHK17_06945 (GlgB) [WQQ23718.1]
CBM50
  SHK17_04700 [WQQ23280.1]
  SHK17_17505 [WQQ21679.1]
  SHK17_05545 [WQQ23445.1]
CBM57
  SHK17_06815 [WQQ23693.1]

Name of this entry: Nocardioides renjunii S-34.